Phosphatidylglycerol biosynthesis in Acinetobacter variabilis

Class: Phospholipid metabolism. Proteins placed by automatic annotation (unreviewed entries).

Sub-pathway: phosphatidylglycerol from CDP-diacylglycerol
Step 2 of 2: phosphatidylglycerophosphatase (EC 3.1.3.27). Genes: F969_00426 (N8WUM8)
  a 1,2-diacyl-sn-glycero-3-phospho-(1'-sn-glycero-3'-phosphate) + H2O = a 1,2-diacyl-sn-glycero-3-phospho-(1'-sn-glycerol) + phosphate [RHEA:33751]
